Organism: Lolium perenne
Source: MapMan bin assignment (PLAZA 5.0)

Genes assigned to this bin (1):
- V3.Lp_chr7_0.1G10670

MapMan bin: Secondary metabolism > betaines > glycinebetaine biosynthesis > choline monooxygenase
Identifier: 9.3.1.1
Parent bin: Secondary metabolism > betaines > glycinebetaine biosynthesis
